AKT signaling and ARTD family members
Equus caballus pathway, WikiPathways WP5531
This pathway was inferred from Homo sapiens pathway WP5531.gpml (WP5531_r140843) with a 92.0% conversion rate.
Classified as: signaling pathway

There are only a few conflicting findings regarding the regulation of ARTD family members by AKT signaling. In one type of astrocyte, seizure induction increased both PARP1 levels and enzymatic activity, whereas in another type, seizures resulted in a decrease in PARP1 and its activity. In both scenarios, inhibiting AKT signaling reduced PARP1 protein levels and activity. This suggests that AKT may play a role in promoting PARP1 expression and signaling.

Inspired by figure 5 in Boehi et al. (2021).

Interactions (the order is not curated; it follows the arrows of the diagram):
1. Adaptor modifies Class 1 catalytic; Class 1 regulatory; Class 2; Class 3; PI3K (PIK3CA, PIK3CB, PIK3CG, PIK3CD, PIK3R1, PIK3R2, PIK3R3, PIK3R4, PIK3R5, PIK3R6, PIK3C2A, PIK3C2B, PIK3C2G)
2. PDK1 leads to (AKT1, AKT2, AKT3)
3. (AKT1, AKT2, AKT3) leads to (AKT1, AKT2, AKT3)
4. (AKT1, AKT2, AKT3) inhibits (TSC1, TSC2)
5. (AKT1, AKT2, AKT3) leads to FOXO1
6. (AKT1, AKT2, AKT3) leads to PARP1 [nucleus]
7. (TSC1, TSC2) inhibits RPTOR:MTOR:MLST8 complex
8. (PARP1, PARP2, PARP3) is converted to PHLPP1
9. PHLPP1 inhibits (AKT1, AKT2, AKT3)
10. SIRT1 [nucleus] leads to (AKT1, AKT2, AKT3)
11. PARP2 [nucleus] <-> Class 1 catalytic; Class 1 regulatory; Class 2; Class 3; PI3K (PIK3CA, PIK3CB, PIK3CG, PIK3CD, PIK3R1, PIK3R2, PIK3R3, PIK3R4, PIK3R5, PIK3R6, PIK3C2A, PIK3C2B, PIK3C2G) (dashed line)
12. PARP3 [nucleus] leads to GSK3B
13. GSK3B inhibits RICTOR:MAPKAP1:MLST8:MTOR complex
14. RICTOR:MAPKAP1:MLST8:MTOR complex leads to (AKT1, AKT2, AKT3)
15. SIRT1 [nucleus] leads to (TSC1, TSC2)
16. SIRT1 [nucleus] <-> PARP1 [nucleus]
17. PARP1 [nucleus] leads to GSK3B
18. PARP1 [nucleus] leads to AKT; NEMO (AKT1:AKT2:AKT3:IKBKG:MTOR:ATM complex)
19. PARP1 [nucleus] leads to ATP [nucleus]
20. PARP1 [nucleus] leads to FOXO1 [nucleus]
21. AKT; NEMO (AKT1:AKT2:AKT3:IKBKG:MTOR:ATM complex) leads to (AKT1, AKT2, AKT3)
22. ATP [nucleus] inhibits STK11
23. STK11 leads to AMPK
24. STK11 leads to (TSC1, TSC2)
25. FOXO1 [nucleus] -> p27Kip [nucleus] (transcription/translation)

Genes and proteins (34): GSK3B, PHLPP1, PDK1, STK11, TSC1, FOXO1, SIRT1, PARP1, PARP2, PARP3, TSC2, PIK3CA, PIK3CB, PIK3CG, PIK3CD, PIK3R1, PIK3R2, PIK3R3, PIK3R4, PIK3R5, PIK3R6, PIK3C2A, PIK3C2B, PIK3C2G, RPTOR, MTOR, MLST8, RICTOR, MAPKAP1, AKT1, AKT2, AKT3, IKBKG, ATM

Metabolites: ATP (ChEBI 15422)

Linked pathways: NF-kB; JAK/STAT; Wnt/Beta-catenin; MAPK; AKT
Diagram labels: Legend; ARTD family members and signaling pathways; AKT; mTORC1; mTORC2; Nucleus; Signalosome
References:
- Boehi F et al. (2021) Interplay between ADP-ribosyltransferases and essential cell signaling pathways controls cellular responses. Cell Discov. PMID 34725336